IMP biosynthesis via salvage pathway in Glutamicibacter uratoxydans

Class: Purine metabolism. Proteins placed by automatic annotation (unreviewed entries).

Sub-pathway: IMP from hypoxanthine
Step 1 of 1: hypoxanthine phosphoribosyltransferase (EC 2.4.2.8). Genes: AUR04nite_29460 (A0A4Y4DU51)
  GMP + diphosphate = guanine + 5-phospho-alpha-D-ribose 1-diphosphate [RHEA:25424]
  IMP + diphosphate = hypoxanthine + 5-phospho-alpha-D-ribose 1-diphosphate [RHEA:17973]
